Exopolysaccharide biosynthesis - Fusobacterium polymorphum
KEGG pathway fpol00543
Organism: Fusobacterium polymorphum (Prokaryotes > Bacteria > Fusobacteriota > Fusobacterium)
Projected from a reference pathway through KEGG orthologs, so not all of it need apply to this organism.
Class: Metabolism > Glycan biosynthesis and metabolism

## Genes
dltB (ERS445057_00388): D-alanyl-lipoteichoic acid biosynthesis protein DltB [K19294]
cysE (ERS445057_02121): Serine acetyltransferase [K00640; EC 2.3.1.30]
